S-adenosylmethioninamine biosynthesis in Cephalotus follicularis

Class: Amine and polyamine biosynthesis. Proteins placed by automatic annotation (unreviewed entries).

Sub-pathway: S-adenosylmethioninamine from S-adenosyl-L-methionine
Step 1 of 1: adenosylmethionine decarboxylase (EC 4.1.1.50). Genes: CFOL_v3_03594 (A0A1Q3AWX8), CFOL_v3_06868 (A0A1Q3B5V0), CFOL_v3_18477 (A0A1Q3C419), CFOL_v3_23680 (A0A1Q3CJ26)
  S-adenosyl-L-methionine + H(+) = S-adenosyl 3-(methylsulfanyl)propylamine + CO2 [RHEA:15981]
